EMBL GEMs Algibacter aquaticus SK 16: Energy Metabolism
Organism: Algibacter aquaticus SK 16
3 reactions and 1 gene.
The model file names no subsystems; reactions are grouped by the subsystem or pathway that their identifiers have in BiGG, VMH, KEGG or MetaCyc, so a group may be only a fragment of its pathway.

1. Quinon:iron(III) oxidoreductase (FERIRDe)
   2 Fe3+ [extracellular space] + Ubiquinol [cytosol] -> 2 Fe2+ [extracellular space] + 2 H+ [extracellular space] + Ubiquinone [cytosol]

2. Ferredoxin NADPH linked hydrogenase (HYDFDN2r)
   2 H2 + NADP+ + Ferredoxin (oxidized form 4:2) <-> 3 H+ + NADPH + Ferredoxin (reduced form 4:2)  (cytosol)

3. NADH dehydrogenase (NADHDH)
   3 H+ [cytosol] + NADH [cytosol] + Ubiquinone [cytosol] -> NAD+ [cytosol] + 2 H+ [extracellular space] + Ubiquinol [cytosol]
   Genes: WP_069831821.1